A KEGG organism pathway
Organism: Aliinostoc maniaoense TIOX60
Genes are placed on KEGG's reference pathway by orthology. The organism may not use every step.
Only part of this genome's gene assignments is listed here.

## Reactions
* 6-(Hydroxymethyl)-7,8-dihydropterin => 6-Hydroxymethyl-7,8-dihydropterin diphosphate. ATP + 6-(Hydroxymethyl)-7,8-dihydropterin <=> AMP + 6-Hydroxymethyl-7,8-dihydropterin diphosphate (R03503, EC 2.7.6.3). Catalysed by 2-amino-4-hydroxy-6-hydroxymethyldihydropteridine diphosphokinase: folK (ACPZ3T_15155).
* 6-(Hydroxymethyl)-7,8-dihydropterin => Dihydropteroate. 6-(Hydroxymethyl)-7,8-dihydropterin + 4-Aminobenzoate <=> Dihydropteroate + H2O (R03066, EC 2.5.1.15). Catalysed by dihydropteroate synthase: folP (ACPZ3T_28425).
* 6-Hydroxymethyl-7,8-dihydropterin diphosphate => Dihydropteroate. 6-Hydroxymethyl-7,8-dihydropterin diphosphate + 4-Aminobenzoate <=> Diphosphate + Dihydropteroate (R03067, EC 2.5.1.15). Catalysed by dihydropteroate synthase: folP.
* GTP => 2,5-Diamino-6-(5-phospho-D-ribosylamino)pyrimidin-4(3H)-one. GTP + 4 H2O <=> Formate + 2,5-Diamino-6-(5-phospho-D-ribosylamino)pyrimidin-4(3H)-one + 2 Orthophosphate (R00425, EC 3.5.4.25). Catalysed by 3,4-dihydroxy 2-butanone 4-phosphate synthase / GTP cyclohydrolase II: ribBA (ACPZ3T_28850).
* 7-Carboxy-7-carbaguanine => 7-Cyano-7-carbaguanine. 2 ATP + Ammonia + 7-Carboxy-7-carbaguanine <=> 2 AMP + 2 Diphosphate + 7-Cyano-7-carbaguanine (R09978, EC 6.3.4.20). Catalysed by 7-cyano-7-deazaguanine synthase: queC (ACPZ3T_21435).

Name of this pathway: Folate biosynthesis - Aliinostoc maniaoense TIOX60
KEGG pathway amat00790
Class: Metabolism > Metabolism of cofactors and vitamins

## Modules complete in this genome
* PreQ1 biosynthesis, GTP => 7-Aminomethyl-7-deazaguanine (M00988)
